Alternate Carbon Metabolism in Buchnera aphidicola Cinara confinis BCiconfinis
Subsystem of EMBL GEMs Buchnera aphidicola Cinara confinis BCiconfinis, a genome-scale metabolic model of Buchnera aphidicola Cinara confinis BCiconfinis. It holds 6 reactions and 1 gene.
The model file names no subsystems; reactions are grouped by the subsystem or pathway that their identifiers have in BiGG, VMH, KEGG or MetaCyc, so a group may be only a fragment of its pathway.

1. Arabinose-5-phosphate isomerase, EC 5.3.1.13
   D-Ribulose 5-phosphate <=> D-Arabinose 5-phosphate  (cytosol)

2. Galactitol-1-phosphate dehydrogenase, EC 1.1.1.251, 1.1.1.
   Galactitol 1-phosphate + NAD+ <=> H+ + NADH + D-Tagatose 6-phosphate  (cytosol)

3. Phosphofructokinase, EC 2.7.1.56
   ATP + D-Tagatose 6-phosphate => ADP + H+ + D-Tagatose 1,6-biphosphate  (cytosol)
   Genes: WP_075431922.1

4. Tagatose-bisphosphate aldolase, EC 4.1.2.40
   D-Tagatose 1,6-biphosphate <=> Dihydroxyacetone phosphate + Glyceraldehyde 3-phosphate  (cytosol)

5. Mannose-6-phosphate isomerase, EC 5.3.1.8
   D-Mannose 6-phosphate <=> D-Fructose 6-phosphate  (cytosol)

6. 2-Oxobutanoate formate lyase, EC 2.3.1.54
   2-Oxobutanoate + CoA => Formate + Propanoyl-CoA  (cytosol)